Ribosome 30S subunit in Yersinia pestis CO92

Genome GCF_000009065.1 (Gammaproteobacteria); 20 of 21 orthologous groups present.

- RpsA, Ribosomal protein S1 (COG0539): YPO_RS07950 (WP_002211323.1, 557 aa)
- RpsB, Ribosomal protein S2 (COG0052): YPO_RS06165 (WP_002221800.1, 241 aa)
- RpsC, Ribosomal protein S3 (COG0092): YPO0216 (WP_002221644.1, 232 aa)
- RpsD, Ribosomal protein S4 or related protein (COG0522): YPO0233 (WP_002218949.1, 206 aa)
- RpsE, Ribosomal protein S5 (COG0098): YPO_RS02130 (WP_002213337.1, 167 aa)
- RpsF, Ribosomal protein S6 (COG0360): YPO3539 (WP_002210153.1, 130 aa)
- RpsG, Ribosomal protein S7 (COG0049): YPO0201 (WP_002212324.1, 156 aa)
- RpsH, Ribosomal protein S8 (COG0096): YPO_RS02115 (WP_002213332.1, 130 aa)
- RpsI, Ribosomal protein S9 (COG0103): YPO_RS18780 (WP_002210133.1, 130 aa)
- RpsJ, Ribosomal protein S10 (COG0051): YPO_RS02040 (WP_001181005.1, 103 aa)
- RpsK, Ribosomal protein S11 (COG0100): YPO_RS02160 (WP_002218948.1, 129 aa)
- RpsL, Ribosomal protein S12 (COG0048): YPO_RS02005 (WP_002212323.1, 124 aa)
- RpsM, Ribosomal protein S13 (COG0099): YPO_RS02155 (WP_002213346.1, 118 aa)
- RpsN, Ribosomal protein S14 (COG0199): YPO_RS02110 (WP_002213330.1, 101 aa)
- RpsO, Ribosomal protein S15P/S13E (COG0184): YPO_RS18425 (WP_002209257.1, 89 aa)
- RpsP, Ribosomal protein S16 (COG0228): YPO_RS17410 (WP_002209458.1, 82 aa)
- RpsQ, Ribosomal protein S17 (COG0186): YPO0219 (WP_002228135.1, 84 aa)
- RpsR, Ribosomal protein S18 (COG0238): YPO3537 (WP_002210155.1, 75 aa)
- RpsS, Ribosomal protein S19 (COG0185): YPO0214 (WP_002213430.1, 92 aa)
- RpsT, Ribosomal protein S20 (COG0268): YPO_RS03360 (WP_002220715.1, 87 aa)
Not found in this genome: RpsU (COG0828)
